One subsystem of Gut microbiome atlas model msp_0319, a genome-scale metabolic model of unclassified Clostridiales 5 (metagenomic species pangenome msp_0319): 167 reactions.
The model file names no subsystems; reactions are grouped by the subsystem or pathway that their identifiers have in BiGG, VMH, KEGG or MetaCyc, so a group may be only a fragment of its pathway.

reaction | equation | compartment | EC | gene rule | PMID
t_Cl | Cl- [boundary] <-> Cl- [cytosol] | several | - | - | -
t_Sulfate | Sulfate [boundary] <-> Sulfate [cytosol] | several | - | - | -
t_Cu2+ | Cu2+ [boundary] <-> Cu2+ [cytosol] | several | - | - | -
t_Mg | Mg [boundary] <-> Mg [cytosol] | several | - | - | -
t_Ca2+ | Ca2+ [boundary] <-> Ca2+ [cytosol] | several | - | - | -
t_NH3 | NH3 [boundary] <-> NH3 [cytosol] | several | - | - | -
t_H2O | H2O [boundary] <-> H2O [cytosol] | several | - | - | -
t_Biomass | Biomass [boundary] <-> Biomass [cytosol] | several | - | - | -
t_Butyrate | Butyrate [boundary] <-> Butyrate [cytosol] | several | - | - | -
t_D-Lactate | D-Lactate [boundary] <-> D-Lactate [cytosol] | several | - | - | -
t_Ethanol | Ethanol [boundary] <-> Ethanol [cytosol] | several | - | - | -
t_Formate | Formate [boundary] <-> Formate [cytosol] | several | - | - | -
t_H2 | H2 [boundary] <-> H2 [cytosol] | several | - | - | -
t_L-Lactate | L-Lactate [boundary] <-> L-Lactate [cytosol] | several | - | - | -
t_Nitrite | Nitrite [boundary] <-> Nitrite [cytosol] | several | - | - | -
t_Phosphate | Phosphate [boundary] <-> Phosphate [cytosol] | several | - | - | -
t_Propionate | Propionate [boundary] <-> Propionate [cytosol] | several | - | - | -
t_O2 | O2 [boundary] <-> O2 [cytosol] | several | - | - | -
t_D-Glucose | D-Glucose [boundary] <-> D-Glucose [cytosol] | several | - | - | -
t_CO2 | CO2 [boundary] <-> CO2 [cytosol] | several | - | - | -
t_Acetate | Acetate [boundary] <-> Acetate [cytosol] | several | - | - | -
t_Succinate | Succinate [boundary] <-> Succinate [cytosol] | several | - | - | -
t_(S,S)-2,3-Butanediol | (S,S)-2,3-Butanediol [boundary] <-> (S,S)-2,3-Butanediol [cytosol] | several | - | - | -
t_BDOH | BDOH [boundary] <-> BDOH [cytosol] | several | - | - | -
t_H2S | H2S [boundary] <-> H2S [cytosol] | several | - | - | -
t_Fe2 | Fe2+ [boundary] <-> Fe2+ [cytosol] | several | - | - | -
t_fe3 | fe3 [boundary] <-> fe3 [cytosol] | several | - | - | -
t_Acetaldehyde | Acetaldehyde [boundary] <-> Acetaldehyde [cytosol] | several | - | - | -
t_Adenosine | Adenosine [boundary] <-> Adenosine [cytosol] | several | - | - | -
t_Allantoin | Allantoin [boundary] <-> Allantoin [cytosol] | several | - | - | -
t_AMP | AMP [boundary] <-> AMP [cytosol] | several | - | - | -
t_Amylotriose | Amylotriose [boundary] <-> Amylotriose [cytosol] | several | - | - | -
t_BIOT | BIOT [boundary] <-> BIOT [cytosol] | several | - | - | -
t_Choline | Choline [boundary] <-> Choline [cytosol] | several | - | - | -
t_Cytidine | Cytidine [boundary] <-> Cytidine [cytosol] | several | - | - | -
t_Cytosine | Cytosine [boundary] <-> Cytosine [cytosol] | several | - | - | -
t_DAlanine | D-Alanine [boundary] <-> D-Alanine [cytosol] | several | - | - | -
t_Deoxyadenosine | Deoxyadenosine [boundary] <-> Deoxyadenosine [cytosol] | several | - | - | -
t_Deoxycytidine | Deoxycytidine [boundary] <-> Deoxycytidine [cytosol] | several | - | - | -
t_Deoxyguanosine | Deoxyguanosine [boundary] <-> Deoxyguanosine [cytosol] | several | - | - | -
t_Deoxyinosine | Deoxyinosine [boundary] <-> Deoxyinosine [cytosol] | several | - | - | -
t_Deoxyuridine | Deoxyuridine [boundary] <-> Deoxyuridine [cytosol] | several | - | - | -
t_DRibose | D-Ribose [boundary] <-> D-Ribose [cytosol] | several | - | - | -
t_DSerine | D-Serine [boundary] <-> D-Serine [cytosol] | several | - | - | -
t_GLUM | GLUM [boundary] <-> GLUM [cytosol] | several | - | - | -
t_Glycerol | Glycerol [boundary] <-> Glycerol [cytosol] | several | - | - | -
t_GSH | GSH [boundary] <-> GSH [cytosol] | several | - | - | -
t_Guanine | Guanine [boundary] <-> Guanine [cytosol] | several | - | - | -
t_H2S2O3 | H2S2O3 [boundary] <-> H2S2O3 [cytosol] | several | - | - | -
t_Heme | Heme [boundary] <-> Heme [cytosol] | several | - | - | -
t_Homocysteine | Homocysteine [boundary] <-> Homocysteine [cytosol] | several | - | - | -
t_HYXN | HYXN [boundary] <-> HYXN [cytosol] | several | - | - | -
t_Inosine | Inosine [boundary] <-> Inosine [cytosol] | several | - | - | -
t_LACT | LACT [boundary] <-> LACT [cytosol] | several | - | - | -
t_LAlanine | L-Alanine [boundary] <-> L-Alanine [cytosol] | several | - | - | -
t_LArabinose | L-Arabinose [boundary] <-> L-Arabinose [cytosol] | several | - | - | -
t_LArginine | L-Arginine [boundary] <-> L-Arginine [cytosol] | several | - | - | -
t_LAsparagine | L-Asparagine [boundary] <-> L-Asparagine [cytosol] | several | - | - | -
t_LAspartate | L-Aspartate [boundary] <-> L-Aspartate [cytosol] | several | - | - | -
t_LCysteine | L-Cysteine [boundary] <-> L-Cysteine [cytosol] | several | - | - | -
t_LGlutamate | L-Glutamate [boundary] <-> L-Glutamate [cytosol] | several | - | - | -
t_LGlutamine | L-Glutamine [boundary] <-> L-Glutamine [cytosol] | several | - | - | -
t_LHistidine | L-Histidine [boundary] <-> L-Histidine [cytosol] | several | - | - | -
t_LInositol | L-Inositol [boundary] <-> L-Inositol [cytosol] | several | - | - | -
t_LIsoleucine | L-Isoleucine [boundary] <-> L-Isoleucine [cytosol] | several | - | - | -
t_LLeucine | L-Leucine [boundary] <-> L-Leucine [cytosol] | several | - | - | -
t_LLysine | L-Lysine [boundary] <-> L-Lysine [cytosol] | several | - | - | -
t_LMethionine | L-Methionine [boundary] <-> L-Methionine [cytosol] | several | - | - | -
t_LPhenylalanine | L-Phenylalanine [boundary] <-> L-Phenylalanine [cytosol] | several | - | - | -
t_LThreonine | L-Threonine [boundary] <-> L-Threonine [cytosol] | several | - | - | -
t_LTryptophan | L-Tryptophan [boundary] <-> L-Tryptophan [cytosol] | several | - | - | -
t_LTyrosine | L-Tyrosine [boundary] <-> L-Tyrosine [cytosol] | several | - | - | -
t_LValine | L-Valine [boundary] <-> L-Valine [cytosol] | several | - | - | -
t_Maltose | Maltose [boundary] <-> Maltose [cytosol] | several | - | - | -
t_Niacin | Niacin [boundary] <-> Niacin [cytosol] | several | - | - | -
t_Ornithine | Ornithine [boundary] <-> Ornithine [cytosol] | several | - | - | -
t_PPi | PPi [boundary] <-> PPi [cytosol] | several | - | - | -
t_Pyridoxol | Pyridoxol [boundary] <-> Pyridoxol [cytosol] | several | - | - | -
t_XAN | XAN [boundary] <-> XAN [cytosol] | several | - | - | -
t_(R)3Hydroxybutanoate | (R)-3-Hydroxybutanoate [boundary] <-> (R)-3-Hydroxybutanoate [cytosol] | several | - | - | -
t_1,3Propanediol | 1,3-Propanediol [boundary] <-> 1,3-Propanediol [cytosol] | several | - | - | -
t_5Deoxyadenosine | 5'-Deoxyadenosine [boundary] <-> 5'-Deoxyadenosine [cytosol] | several | - | - | -
t_Acetoacetate | Acetoacetate [boundary] <-> Acetoacetate [cytosol] | several | - | - | -
t_BET | BET [boundary] <-> BET [cytosol] | several | - | - | -
t_Citrate | Citrate [boundary] <-> Citrate [cytosol] | several | - | - | -
t_CysGly | Cys-Gly [boundary] <-> Cys-Gly [cytosol] | several | - | - | -
t_Dulcose | Dulcose [boundary] <-> Dulcose [cytosol] | several | - | - | -
t_Glycine | Glycine [boundary] <-> Glycine [cytosol] | several | - | - | -
t_Glycolaldehyde | Glycolaldehyde [boundary] <-> Glycolaldehyde [cytosol] | several | - | - | -
t_LProline | L-Proline [boundary] <-> L-Proline [cytosol] | several | - | - | -
t_Maltohexaose | Maltohexaose [boundary] <-> Maltohexaose [cytosol] | several | - | - | -
t_Methanol | Methanol [boundary] <-> Methanol [cytosol] | several | - | - | -
t_NAcetylDglucosamine | N-Acetyl-D-glucosamine [boundary] <-> N-Acetyl-D-glucosamine [cytosol] | several | - | - | -
t_PM | PM [boundary] <-> PM [cytosol] | several | - | - | -
t_Putrescine | Putrescine [boundary] <-> Putrescine [cytosol] | several | - | - | -
t_Pyridoxal | Pyridoxal [boundary] <-> Pyridoxal [cytosol] | several | - | - | -
t_Riboflavin | Riboflavin [boundary] <-> Riboflavin [cytosol] | several | - | - | -
t_Salicin | Salicin [boundary] <-> Salicin [cytosol] | several | - | - | -
t_Sorbitol | Sorbitol [boundary] <-> Sorbitol [cytosol] | several | - | - | -
t_Spermidine | Spermidine [boundary] <-> Spermidine [cytosol] | several | - | - | -
t_Sucrose | Sucrose [boundary] <-> Sucrose [cytosol] | several | - | - | -
t_Taurine | Taurine [boundary] <-> Taurine [cytosol] | several | - | - | -
t_Thiamin | Thiamin [boundary] <-> Thiamin [cytosol] | several | - | - | -
t_Thymidine | Thymidine [boundary] <-> Thymidine [cytosol] | several | - | - | -
t_Thyminose | Thyminose [boundary] <-> Thyminose [cytosol] | several | - | - | -
t_TRHL | TRHL [boundary] <-> TRHL [cytosol] | several | - | - | -
t_Uracil | Uracil [boundary] <-> Uracil [cytosol] | several | - | - | -
t_Uridine | Uridine [boundary] <-> Uridine [cytosol] | several | - | - | -
t_Ursin | Ursin [boundary] <-> Ursin [cytosol] | several | - | - | -
t_Mn2+ | Mn2+ [boundary] <-> Mn2+ [cytosol] | several | - | - | -
t_Formaldehyde | Formaldehyde [boundary] <-> Formaldehyde [cytosol] | several | - | - | -
t_Fumarate | Fumarate [boundary] <-> Fumarate [cytosol] | several | - | - | -
t_Oxidized glutathione | Oxidized glutathione [boundary] <-> Oxidized glutathione [cytosol] | several | - | - | -
t_Adenine | Adenine [boundary] <-> Adenine [cytosol] | several | - | - | -
t_Nicotinamide | Nicotinamide [boundary] <-> Nicotinamide [cytosol] | several | - | - | -
t_4-Hydroxybenzoate | 4-Hydroxybenzoate [boundary] <-> 4-Hydroxybenzoate [cytosol] | several | - | - | -
t_Co2+ | Co2+ [boundary] <-> Co2+ [cytosol] | several | - | - | -
t_D-Glutamate | D-Glutamate [boundary] <-> D-Glutamate [cytosol] | several | - | - | -
t_Nitrate | Nitrate [boundary] <-> Nitrate [cytosol] | several | - | - | -
t_Chorismate | Chorismate [boundary] <-> Chorismate [cytosol] | several | - | - | -
t_Folate | Folate [boundary] <-> Folate [cytosol] | several | - | - | -
t_N-Acetyl-D-mannosamine | N-Acetyl-D-mannosamine [boundary] <-> N-Acetyl-D-mannosamine [cytosol] | several | - | - | -
t_Siroheme | Siroheme [boundary] <-> Siroheme [cytosol] | several | - | - | -
t_Menaquinone 7 | Menaquinone 7 [boundary] <-> Menaquinone 7 [cytosol] | several | - | - | -
NADH dehydrogenase (menaquinone-7 & 4 protons) | NADH [cytosol] + 5 H+ [cytosol] + Menaquinone 7 [cytosol] -> NAD [cytosol] + mql7 [cytosol] + 4 H+ [extracellularC] | several | 1.6.5.3 | - | -
NADH dehydrogenase (Menaquinone 7 & 2 protons) | NADH [cytosol] + 3 H+ [cytosol] + Menaquinone 7 [cytosol] -> NAD [cytosol] + mql7 [cytosol] + 2 H+ [extracellularC] | several | - | - | -
t_2-Demethylmenaquinone 8 | 2-Demethylmenaquinone 8 [boundary] <-> 2-Demethylmenaquinone 8 [cytosol] | several | - | - | -
NADH dehydrogenase (demethylmenaquinone-8 & 3 protons) (periplasm) | NADH [cytosol] + 2-Demethylmenaquinone 8 [cytosol] + H+ [extracellularC] -> NAD [cytosol] + 2-Demethylmenaquinol 8 [cytosol] | several | 1.6.5.3 | - | -
NADH dehydrogenase (demethylmenaquinone-8 & 2.8 protons) | NADH [cytosol] + 3.8 H+ [cytosol] + 2-Demethylmenaquinone 8 [cytosol] -> NAD [cytosol] + 2-Demethylmenaquinol 8 [cytosol] + 2.8 H+ [extracellularC] | several | 1.6.5.3 | - | -
t_Menaquinone 8 | Menaquinone 8 [boundary] <-> Menaquinone 8 [cytosol] | several | - | - | -
NADH dehydrogenase (menaquinone-8 & 3 protons) (periplasm) | NADH [cytosol] + 4 H+ [cytosol] + Menaquinone 8 [cytosol] -> NAD [cytosol] + Menaquinol 8 [cytosol] + 3 H+ [extracellularC] | several | 1.6.5.3 | - | -
NADH dehydrogenase (menaquinone-8 & 2 protons) | NADH [cytosol] + 3 H+ [cytosol] + Menaquinone 8 [cytosol] -> NAD [cytosol] + Menaquinol 8 [cytosol] + 2 H+ [extracellularC] | several | 1.6.5.3 | - | -
t_Ubiquinone-8 | Ubiquinone-8 [boundary] <-> Ubiquinone-8 [cytosol] | several | - | - | -
t_2-Oxobutyrate | 2-Oxobutyrate [boundary] <-> 2-Oxobutyrate [cytosol] | several | - | - | -
t_3MOP | 3MOP [boundary] <-> 3MOP [cytosol] | several | - | - | -
t_Neu5Ac | Neu5Ac [boundary] <-> Neu5Ac [cytosol] | several | - | - | -
t_Glycerol-3-phosphate | Glycerol-3-phosphate [boundary] <-> Glycerol-3-phosphate [cytosol] | several | - | - | -
t_H+ | H+ [boundary] <-> H+ [cytosol] | several | - | - | -
t_indol | indol [boundary] <-> indol [cytosol] | several | - | - | -
t_Nicotinamide ribonucleotide | Nicotinamide ribonucleotide [boundary] <-> Nicotinamide ribonucleotide [cytosol] | several | - | - | -
t_PAN | PAN [boundary] <-> PAN [cytosol] | several | - | - | -
t_Pyridoxal phosphate | Pyridoxal phosphate [boundary] <-> Pyridoxal phosphate [cytosol] | several | - | - | -
t_Zn2+ | Zn2+ [boundary] <-> Zn2+ [cytosol] | several | - | - | -
t_1,2-Diacyl-sn-glycerol dioctadecanoyl | 1,2-Diacyl-sn-glycerol dioctadecanoyl [boundary] <-> 1,2-Diacyl-sn-glycerol dioctadecanoyl [cytosol] | several | - | - | -
t_meso-2,6-Diaminopimelate | meso-2,6-Diaminopimelate [boundary] <-> meso-2,6-Diaminopimelate [cytosol] | several | - | - | -
t_L-Serine | L-Serine [boundary] <-> L-Serine [cytosol] | several | - | - | -
t_D-Fructose | D-Fructose [boundary] <-> D-Fructose [cytosol] | several | - | - | -
t_D-Mannose | D-Mannose [boundary] <-> D-Mannose [cytosol] | several | - | - | -
t_Oxalate | Oxalate [boundary] <-> Oxalate [cytosol] | several | - | - | -
t_L-Rhamnose | L-Rhamnose [boundary] <-> L-Rhamnose [cytosol] | several | - | - | -
t_beta D-Galactose | beta D-Galactose [boundary] <-> beta D-Galactose [cytosol] | several | - | - | -
t_L-Fucose | L-Fucose [boundary] <-> L-Fucose [cytosol] | several | - | - | -
t_Arabinan | Arabinan [boundary] <-> Arabinan [cytosol] | several | - | - | -
t_Starch | Starch [boundary] <-> Starch [cytosol] | several | - | - | -
t_octanoate | octanoate [boundary] <-> octanoate [cytosol] | several | - | - | -
t_Melibiose | Melibiose [boundary] <-> Melibiose [cytosol] | several | - | - | -
t_Amylose | Amylose [boundary] <-> Amylose [cytosol] | several | - | - | -
t_Raffinose_Melitose | Melitose [boundary] <-> Melitose [cytosol] | several | - | - | -
t_Isovaleric_acid | Isovaleric acid [boundary] <-> Isovaleric acid [cytosol] | several | - | - | -
t_H2O2 | H2O2 [boundary] <-> H2O2 [cytosol] | several | - | - | -
t_Nitric_oxide | NO [boundary] <-> NO [cytosol] | several | - | - | -
NADH dehydrogenase (ubiquinone-8 & 3 protons) (periplasm) | NADH [cytosol] + 4 H+ [cytosol] + Ubiquinone-8 [cytosol] -> NAD [cytosol] + Ubiquinol-8 [cytosol] + 3 H+ [extracellularC] | several | 1.6.5.3 | - | -
NADH:ubiquinone oxidoreductase | QH2 [cytosol] -> Q [cytosol] + 2 H+ [extracellularC] | several | 1.6.5.3, 1.6.99.3 | - | -
NADH dehydrogenase (ubiquinone-8 & 4 protons) | NADH [cytosol] + 5 H+ [cytosol] + Ubiquinone-8 [cytosol] -> NAD [cytosol] + Ubiquinol-8 [cytosol] + 4 H+ [extracellularC] | several | 1.6.5.3 | - | -
NADH dehydrogenase (methylmenaquinone-7 & 4 protons) | NADH [cytosol] + 5 H+ [cytosol] + methylmenaquinone 7 [cytosol] -> NAD [cytosol] + methymenaquinol 7 [cytosol] + 4 H+ [extracellularC] | several | 1.6.5.3 | - | -
NADH dehydrogenase (ubiquinone-8 & 3.5 protons) | NADH [cytosol] + 4.5 H+ [cytosol] + Ubiquinone-8 [cytosol] -> NAD [cytosol] + Ubiquinol-8 [cytosol] + 3.5 H+ [extracellularC] | several | 1.6.5.3 | - | -
t_Sulfite | Sulfite [boundary] <-> Sulfite [cytosol] | several | - | - | -

Subsystem: Transport